A KEGG organism pathway
Organism: Teredinibacter turnerae (Prokaryotes > Bacteria > other Gammaproteobacteria > Teredinibacter)
The steps and any description are KEGG's general ones. This genome's genes are matched to them by orthology.

Genes:
- TERTU_1406: hypothetical protein [K16710]
- TERTU_1401: glycosyl transferase, group 4 family protein [K02851; EC 2.7.8.33, 2.7.8.35]
- TERTU_3907: putative serine O-acetyltransferase [K00640; EC 2.3.1.30]
- nifP (TERTU_1591): serine acetyltransferase NifP [K00640; EC 2.3.1.30]
- TERTU_0669: serine acetyltransferase [K00640; EC 2.3.1.30]

The pathway described above: Exopolysaccharide biosynthesis - Teredinibacter turnerae
KEGG pathway ttu00543
Class: Metabolism > Glycan biosynthesis and metabolism

Extracellular polysaccharides or exopolysaccharides (EPS) are diverse macromolecules synthesized by microorganisms and secreted into the surrounding environment. Major parts of biofilms for bacterial communities are formed by exopolysaccharides, such as colonic acid, alginate, Psl polysaccharide, poly-N-acetyl-glucosamine and vibrio polysaccharide. Other examples of EPSs include amylovoran and stewartan in plant-pathogenic bacteria, as well as industrially used xanthan.
